Organism: Brevibacterium aurantiacum SMQ-1335, genome GCF_001729525.1 (Actinomycetota); 12 of 21 orthologous groups of one pathway present.

- TufA, Translation elongation factor EF-Tu, a GTPase (COG0050): BLSMQ_RS06075 (WP_009883570.1, 397 aa)
- Pth, Peptidyl-tRNA hydrolase (COG0193; EC 3.1.1.29): BLSMQ_RS06495 (WP_009884007.1, 199 aa)
  an N-acyl-L-alpha-aminoacyl-tRNA + H2O = an N-acyl-L-amino acid + a tRNA + H(+)
- PrfA, Protein chain release factor RF1 (COG0216): BLSMQ_RS08730 (WP_069600047.1, 359 aa)
- Efp, Translation elongation factor P (EF-P)/translation initiation factor 5A (eIF-5A) (COG0231): BLSMQ_RS11095 (WP_009881429.1, 186 aa)
- Tsf, Translation elongation factor EF-Ts (COG0264): BLSMQ_RS12935 (WP_009885085.1, 275 aa)
- InfC, Translation initiation factor IF-3 (COG0290): BLSMQ_RS12475 (WP_083248767.1, 226 aa)
- InfA, Translation initiation factor IF-1 (COG0361): BLSMQ_RS06215 (WP_009884961.1, 73 aa)
- FusA, Translation elongation factor EF-G, a GTPase (COG0480): BLSMQ_RS06070 (WP_009883571.1, 701 aa)
- InfB, Translation initiation factor IF-2, a GTPase (COG0532): BLSMQ_RS12820 (WP_069600441.1, 1003 aa)
- PrfB, Protein chain release factor PrfB (COG1186): BLSMQ_RS07830 (WP_069599937.1, 146 aa), BLSMQ_RS14515 (WP_069600633.1, 372 aa)
- SelB, Selenocysteine-specific translation elongation factor SelB (COG3276): BLSMQ_RS18905 (WP_069601162.1, 604 aa)
- PrfC, Peptide chain release factor RF-3 (COG4108): BLSMQ_RS06650 (WP_009883977.1, 530 aa)
Not found in this genome: SUI1 (COG0023), SUI2 (COG1093), GCD2 (COG1184), eRF1 (COG1503), GCD7 (COG1601), TIF6 (COG1976), EFB1 (COG2092), TEF1 (COG5256), GCD11 (COG5257)

Pathway or system: Translation factors.
